Mureine biosynthesis in Virgibacillus halodenitrificans Bac324

Genome GCF_003667805.1 (Bacilli); 11 of 11 orthologous groups present.

- MurA, UDP-N-acetylglucosamine enolpyruvyl transferase (COG0766; EC 2.5.1.7): D9778_RS17825 (WP_019378227.1, 428 aa), D9778_RS17985 (WP_019378198.1, 442 aa)
- MurB, UDP-N-acetylmuramate dehydrogenase (COG0812; 1.3.1.98): D9778_RS13870 (WP_121615831.1, 309 aa)
- MurC, UDP-N-acetylmuramate-alanine ligase (COG0773; EC 6.3.2.8): D9778_RS07640 (WP_019378164.1, 433 aa)
- MurD, UDP-N-acetylmuramoylalanine-D-glutamate ligase (COG0771; EC 6.3.2.9): D9778_RS03990 (WP_060680406.1, 449 aa)
- MurE, UDP-N-acetylmuramyl tripeptide synthase (COG0769; EC 6.3.2.13): D9778_RS03975 (WP_121614921.1, 490 aa), D9778_RS13245 (WP_121615785.1, 491 aa)
- MurF, UDP-N-acetylmuramyl pentapeptide synthase (COG0770; EC 6.3.2.10): D9778_RS03980 (WP_121614922.1, 454 aa)
- Rfe, UDP-N-acetylmuramyl pentapeptide phosphotransferase/UDP-N-acetylglucosamine-1-phosphate transferase (COG0472; EC 2.7.8.13): D9778_RS03985 (WP_121614923.1, 327 aa), D9778_RS18245 (WP_019378043.1, 358 aa), D9778_RS18395 (WP_121616559.1, 348 aa), D9778_RS20825 (WP_121616726.1, 359 aa)
- MurG, UDP-N-acetylglucosamine:LPS N-acetylglucosamine transferase (COG0707; EC 2.4.1.227): D9778_RS11645 (WP_060680335.1, 356 aa)
- MurI, Glutamate racemase (COG0796; EC 5.1.1.3): D9778_RS07055 (WP_121615112.1, 268 aa)
- DdlA, D-alanine-D-alanine ligase (COG1181; EC 6.3.2.4): D9778_RS14100 (WP_019379107.1, 366 aa)
- Alr, Alanine racemase (COG0787; EC 5.1.1.1): D9778_RS01155 (WP_121614670.1, 377 aa), D9778_RS13530 (WP_019379219.1, 374 aa)
